Pectin degradation in Granulicella aggregans

Class: Glycan metabolism. Proteins placed by automatic annotation (unreviewed entries).

Sub-pathway: 2-dehydro-3-deoxy-D-gluconate from pectin
Step 4 of 5: 5-dehydro-4-deoxy-D-glucuronate isomerase (EC 5.3.1.17). Genes: kduI (HDF16_002630, A0A7W7ZDI8)
  5-dehydro-4-deoxy-D-glucuronate = 3-deoxy-D-glycero-2,5-hexodiulosonate [RHEA:23896]
